Organism: Vagococcus zengguangii. Proteins placed by automatic annotation (unreviewed entries).

Sub-pathway: GMP from XMP (L-Gln route)
Step 1 of 1: GMP synthase (glutamine-hydrolyzing) (EC 6.3.5.2). Genes: guaA (FA707_07910, A0A4D7CZ68)
  XMP + L-glutamine + ATP + H2O = GMP + L-glutamate + AMP + diphosphate + 2 H(+) [RHEA:11680]

Pathway: GMP biosynthesis (purine metabolism) in Vagococcus zengguangii.
